Aminoacyl-tRNA biosynthesis - Fenollaria massiliensis
KEGG pathway fms00970
Organism: Fenollaria massiliensis (Prokaryotes > Bacteria > Clostridia > Fenollaria)
Projected from a reference pathway through KEGG orthologs, so not all of it need apply to this organism.
Only part of this genome's gene assignments is listed here.
Class: Genetic Information Processing > Translation

## Reactions
L-Tyrosine => L-Tyrosyl-tRNA(Tyr). ATP + L-Tyrosine + tRNA(Tyr) <=> AMP + Diphosphate + L-Tyrosyl-tRNA(Tyr) (R02918, EC 6.1.1.1). Catalysed by tyrosyl-tRNA synthetase: tyrS (M1R53_04030).
L-Alanine => L-Alanyl-tRNA. ATP + L-Alanine + tRNA(Ala) <=> AMP + Diphosphate + L-Alanyl-tRNA (R03038, EC 6.1.1.7). Catalysed by alanyl-tRNA synthetase: alaS (M1R53_03335).
L-Arginine => L-Arginyl-tRNA(Arg). ATP + L-Arginine + tRNA(Arg) <=> AMP + Diphosphate + L-Arginyl-tRNA(Arg) (R03646, EC 6.1.1.19). Catalysed by arginyl-tRNA synthetase: argS (M1R53_02355).
L-Asparagine => L-Asparaginyl-tRNA(Asn). ATP + L-Asparagine + tRNA(Asn) <=> AMP + Diphosphate + L-Asparaginyl-tRNA(Asn) (R03648, EC 6.1.1.22). Catalysed by asparaginyl-tRNA synthetase: asnS (M1R53_02700).
L-Asparaginyl-tRNA(Asn) => L-Aspartyl-tRNA(Asn). L-Asparaginyl-tRNA(Asn) + L-Glutamate + Orthophosphate + ADP <=> L-Aspartyl-tRNA(Asn) + L-Glutamine + ATP + H2O (R04212, EC 6.3.5.6). Catalysed by aspartyl-tRNA(Asn)/glutamyl-tRNA(Gln) amidotransferase subunit A: gatA (M1R53_05200); aspartyl-tRNA(Asn)/glutamyl-tRNA(Gln) amidotransferase subunit B: gatB (M1R53_05195); aspartyl-tRNA(Asn)/glutamyl-tRNA(Gln) amidotransferase subunit C: gatC (M1R53_05205).
L-Cysteine => L-Cysteinyl-tRNA(Cys). ATP + L-Cysteine + tRNA(Cys) <=> AMP + Diphosphate + L-Cysteinyl-tRNA(Cys) (R03650, EC 6.1.1.16). Catalysed by cysteinyl-tRNA synthetase: cysS (M1R53_05915).
L-Glutamate => L-Glutamyl-tRNA(Gln). ATP + L-Glutamate + tRNA(Gln) <=> AMP + Diphosphate + L-Glutamyl-tRNA(Gln) (R03651, EC 6.1.1.24). Catalysed by nondiscriminating glutamyl-tRNA synthetase: gltX (M1R53_06625).
Glutaminyl-tRNA => L-Glutamyl-tRNA(Gln). Glutaminyl-tRNA + L-Glutamate + Orthophosphate + ADP <=> L-Glutamyl-tRNA(Gln) + L-Glutamine + ATP + H2O (R03905, EC 6.3.5.7). Catalysed by aspartyl-tRNA(Asn)/glutamyl-tRNA(Gln) amidotransferase subunit A: gatA; aspartyl-tRNA(Asn)/glutamyl-tRNA(Gln) amidotransferase subunit B: gatB; aspartyl-tRNA(Asn)/glutamyl-tRNA(Gln) amidotransferase subunit C: gatC.
Glycine => Glycyl-tRNA(Gly). ATP + Glycine + tRNA(Gly) <=> AMP + Diphosphate + Glycyl-tRNA(Gly) (R03654, EC 6.1.1.14). Catalysed by glycyl-tRNA synthetase alpha chain: glyQ (M1R53_03630); glycyl-tRNA synthetase beta chain: glyS (M1R53_03635).
L-Histidine => L-Histidyl-tRNA(His). ATP + L-Histidine + tRNA(His) <=> AMP + Diphosphate + L-Histidyl-tRNA(His) (R03655, EC 6.1.1.21). Catalysed by histidyl-tRNA synthetase: hisS (M1R53_03390).
L-Isoleucine => L-Isoleucyl-tRNA(Ile). ATP + L-Isoleucine + tRNA(Ile) <=> AMP + Diphosphate + L-Isoleucyl-tRNA(Ile) (R03656, EC 6.1.1.5). Catalysed by isoleucyl-tRNA synthetase: ileS (M1R53_03830).
L-Leucine => L-Leucyl-tRNA. ATP + L-Leucine + tRNA(Leu) <=> AMP + Diphosphate + L-Leucyl-tRNA (R03657, EC 6.1.1.4). Catalysed by leucyl-tRNA synthetase: leuS (M1R53_02705).
L-Lysine => L-Lysyl-tRNA. ATP + L-Lysine + tRNA(Lys) <=> AMP + Diphosphate + L-Lysyl-tRNA (R03658, EC 6.1.1.6). Catalysed by lysyl-tRNA synthetase, class II: lysS (M1R53_05435).
L-Methionine => L-Methionyl-tRNA. ATP + L-Methionine + tRNA(Met) <=> AMP + Diphosphate + L-Methionyl-tRNA (R03659, EC 6.1.1.10). Catalysed by methionyl-tRNA synthetase: metG (M1R53_01270).
L-Methionyl-tRNA + 10-Formyltetrahydrofolate <=> Tetrahydrofolate + N-Formylmethionyl-tRNA (R03940, EC 2.1.2.9). Catalysed by methionyl-tRNA formyltransferase: fmt (M1R53_03040).
L-Phenylalanine => L-Phenylalanyl-tRNA(Phe). ATP + L-Phenylalanine + tRNA(Phe) <=> AMP + Diphosphate + L-Phenylalanyl-tRNA(Phe) (R03660, EC 6.1.1.20). Catalysed by phenylalanyl-tRNA synthetase alpha chain: pheS (M1R53_02330); phenylalanyl-tRNA synthetase beta chain: pheT (M1R53_02335).
L-Proline => L-Prolyl-tRNA(Pro). ATP + L-Proline + tRNA(Pro) <=> AMP + Diphosphate + L-Prolyl-tRNA(Pro) (R03661, EC 6.1.1.15). Catalysed by prolyl-tRNA synthetase: M1R53_06630.
L-Serine => L-Seryl-tRNA(Ser). ATP + L-Serine + tRNA(Ser) <=> AMP + Diphosphate + L-Seryl-tRNA(Ser) (R03662, EC 6.1.1.11). Catalysed by seryl-tRNA synthetase: serS (M1R53_02160).
L-Threonine => L-Threonyl-tRNA(Thr). ATP + L-Threonine + tRNA(Thr) <=> AMP + Diphosphate + L-Threonyl-tRNA(Thr) (R03663, EC 6.1.1.3). Catalysed by threonyl-tRNA synthetase: thrS (M1R53_02865).
L-Tryptophan => L-Tryptophanyl-tRNA(Trp). ATP + L-Tryptophan + tRNA(Trp) <=> AMP + Diphosphate + L-Tryptophanyl-tRNA(Trp) (R03664, EC 6.1.1.2). Catalysed by tryptophanyl-tRNA synthetase: trpS (M1R53_03505).
L-Valine => L-Valyl-tRNA(Val). ATP + L-Valine + tRNA(Val) <=> AMP + Diphosphate + L-Valyl-tRNA(Val) (R03665, EC 6.1.1.9). Catalysed by valyl-tRNA synthetase: M1R53_03360.
L-Aspartate => L-Aspartyl-tRNA(Asp). tRNA(Asp) + L-Aspartate + ATP <=> L-Aspartyl-tRNA(Asp) + Diphosphate + AMP (R05577, EC 6.1.1.12). Catalysed by aspartyl-tRNA synthetase: aspS (M1R53_02935).
L-Glutamate => L-Glutamyl-tRNA(Glu). tRNA(Glu) + L-Glutamate + ATP <=> L-Glutamyl-tRNA(Glu) + Diphosphate + AMP (R05578, EC 6.1.1.24). Catalysed by nondiscriminating glutamyl-tRNA synthetase: gltX.
L-Serine => L-Seryl-tRNA(Sec). ATP + L-Serine + tRNA(Sec) <=> AMP + Diphosphate + L-Seryl-tRNA(Sec) (R08218, EC 6.1.1.11). Catalysed by seryl-tRNA synthetase: serS.
L-Seryl-tRNA(Sec) => L-Selenocysteinyl-tRNA(Sec). L-Seryl-tRNA(Sec) + Selenophosphoric acid <=> L-Selenocysteinyl-tRNA(Sec) + Orthophosphate (R08219, EC 2.9.1.1). Catalysed by L-seryl-tRNA(Ser) seleniumtransferase: selA (M1R53_02575).
